Organism: Pararhizobium T808, genome GCF_029277445.1 (Alphaproteobacteria); 5 of 8 orthologous groups of one pathway present.

- CysN, Sulfate adenylyltransferase large subunit (COG2895; EC 2.7.7.4): PYR65_RS17340 (WP_276118877.1, 501 aa)
- CysH, Phosphoadenylyl sulfate (PAPS) reductase (COG0175; EC 1.8.4.8): PYR65_RS17330 (WP_276118875.1, 269 aa), PYR65_RS17335 (WP_276118876.1, 317 aa)
- CysI, Sulfite reductase beta subunit (hemoprotein) (COG0155; EC 1.8.1.2): PYR65_RS04245 (WP_276120021.1, 457 aa), PYR65_RS14160 (WP_276118459.1, 557 aa)
- CysE, Serine acetyltransferase (COG1045; EC 2.3.1.30): PYR65_RS14070 (WP_060638283.1, 275 aa), PYR65_RS23820 (WP_060637305.1, 282 aa)
- CysK, Cysteine synthase (COG0031; EC 2.5.1.47): PYR65_RS12825 (WP_276118256.1, 346 aa), PYR65_RS21125 (WP_060638043.1, 322 aa)
Not found in this genome: MET3 (COG2046), CysC (COG0529), CysJ (COG0369)

Pathway or system: Cysteine biosynthesis.
